A pathway in Equus caballus.

Interactions (the order is not curated; it follows the arrows of the diagram):
1. MALAT1 [nucleus] -| (MIR15A, MIR15B, MIR16-1 (MIR16-2), eca-mir-16-1 (MIR16-1))
2. (MIR15A, MIR15B, MIR16-1 (MIR16-2), eca-mir-16-1 (MIR16-1)) -| CD28
3. (MIR15A, MIR15B, MIR16-1 (MIR16-2), eca-mir-16-1 (MIR16-1)) -| BCL2 [cytotoxic t cell]
4. CD28 -> Memory Cell Persistance [cytotoxic t cell]
5. CD28 -> IL2 [cytotoxic t cell] (dashed line; PMID 9199340)
6. IL2 [cytotoxic t cell] -> IL2
7. IL2 -> BCL2 [cytotoxic t cell] (dashed line)
8. BCL2 [cytotoxic t cell] -> Memory Cell Persistance [cytotoxic t cell]
9. Antigen modifies TRA:CD3E:CD247:CD3G:CD3D:TRB complex
10. Antigen (CD80, CD86) modifies CD28

Also drawn, without a connecting line: CD43 (SPN); CD27

Genes and proteins (15): IL2, BCL2, CD80, CD3E, CD247, CD3G, MIR15A, CD28, CD3D, CD27, SPN, MIR15B, MIR16-2, MIR16-1, CD86

This is the pathway: Regulation of cytotoxic T cell responses by Malat1 - miR-15/16 circuit
Equus caballus pathway, WikiPathways WP5489
This pathway was inferred from Homo sapiens pathway WP5489.gpml (WP5489_r135758) with a 84.0% conversion rate.
Classified as: adaptive immune response pathway; memory T cell; cytotoxic T cell

Regulation of activation and differentiation of cytotoxic T cells by long non-coding RNA Malat1 (Metastasis Associated Lung Adenocarcinoma Transcript 1) and the microRNA family miR-15/16.

This pathway model is developed based on Figure 8 in (https://www.ncbi.nlm.nih.gov/pmc/articles/PMC10735224/ Wheeler et al).

Diagram labels: Nucleus; Antigen presenting cell; Cytotoxic T cell
References:
- Wheeler BD et al. (2023) The lncRNA Malat1 inhibits miR-15/16 to enhance cytotoxic T cell activation and memory cell formation. Elife. PMID 38127070
- Shapiro VS et al. (1997) CD28 mediates transcriptional upregulation of the interleukin-2 (IL-2) promoter through a composite element containing the CD28RE and NF-IL-2B AP-1 sites. Mol Cell Biol. PMID 9199340